A KEGG organism pathway
Organism: Treponema sp. OMZ 838 (Prokaryotes > Bacteria > Spirochaetota > Treponema)
The steps and any description are KEGG's general ones. This genome's genes are matched to them by orthology.

## Reactions
- L-Tryptophan => Indole. L-Tryptophan + H2O <=> Indole + Pyruvate + Ammonia (R00673, EC 4.1.99.1). Catalysed by tryptophanase: JO41_04090.
- Indole-3-acetaldehyde => Indole-3-acetate. Indole-3-acetaldehyde + NAD+ + H2O <=> Indole-3-acetate + NADH + H+ (R02678, EC 1.2.1.3). Catalysed by aldehyde dehydrogenase (NAD+): JO41_08820.
- Acetoacetyl-CoA => Acetyl-CoA. 2 Acetyl-CoA <=> CoA + Acetoacetyl-CoA (R00238, EC 2.3.1.9). Catalysed by acetyl-CoA C-acetyltransferase: JO41_10320.
- 5-Hydroxyindoleacetaldehyde => 5-Hydroxyindoleacetate. 5-Hydroxyindoleacetaldehyde + NAD+ + H2O <=> 5-Hydroxyindoleacetate + H+ + NADH (R04903, EC 1.2.1.3). Catalysed by aldehyde dehydrogenase (NAD+): JO41_08820.

Name of this pathway: Tryptophan metabolism - Treponema sp. OMZ 838
KEGG pathway trm00380
Class: Metabolism > Amino acid metabolism
